MapMan bin: RNA processing > RNA modification > adenosine deamination > TAD2-TAD3 tRNA adenosine deaminase complex > component TAD2
Species: Digitaria exilis
Database: MapMan bin assignment (PLAZA 5.0)
Identifier: 16.5.1.2.1
Parent bin: RNA processing > RNA modification > adenosine deamination > TAD2-TAD3 tRNA adenosine deaminase complex

Genes assigned to this bin (1):
- Dexi9A01G0037270
